Secondary bile acid biosynthesis - Mycolicibacterium sarraceniae
KEGG pathway msar00121
Organism: Mycolicibacterium sarraceniae (Prokaryotes > Bacteria > Actinomycetota > Mycolicibacterium)
Derived from the reference map by orthology, which does not show that the pathway is active here.
Class: Metabolism > Lipid metabolism

## Genes
* MSAR_02520: short-chain dehydrogenase [K00076; EC 1.1.1.159]
* MSAR_07970: short-chain dehydrogenase [K00076; EC 1.1.1.159]
* MSAR_18910: AMP-dependent synthetase [K15868; EC 6.2.1.7]
